Isoleucine, leucine, valine biosynthesis in Kingella kingae NCTC10529

Genome GCF_900475905.1 (Betaproteobacteria); 11 of 11 orthologous groups present.

- IlvA, Threonine deaminase (COG1171; EC 4.3.1.19): DQN52_RS06375 (WP_003785957.1, 511 aa)
  L-threonine = 2-oxobutanoate + NH4(+)
- IlvB, Acetolactate synthase large subunit (COG0028; EC 2.2.1.6): DQN52_RS06470 (WP_003785980.1, 594 aa)
  2 pyruvate + H(+) = (2S)-2-acetolactate + CO2
- IlvH, Acetolactate synthase small subunit (COG0440; EC 2.2.1.6): DQN52_RS06465 (WP_003789905.1, 163 aa)
  2 pyruvate + H(+) = (2S)-2-acetolactate + CO2
- IlvC, Ketol-acid reductoisomerase (COG0059; EC 1.1.1.86): DQN52_RS07600 (WP_003786924.1, 337 aa)
  (1) (2R)-2,3-dihydroxy-3-methylbutanoate + NADP(+) = (2S)-2-acetolactate + NADPH + H(+). (2) (2R,3R)-2,3-dihydroxy-3-methylpentanoate + NADP(+) = (S)-2-ethyl-2-hydroxy-3-oxobutanoate + NADPH + H(+)
- IlvD, Dihydroxyacid dehydratase (COG0129; EC 4.2.1.9): DQN52_RS00015 (WP_003787430.1, 610 aa), DQN52_RS01800 (WP_032827837.1, 619 aa)
  (2R)-2,3-dihydroxy-3-methylbutanoate = 3-methyl-2-oxobutanoate + H2O
- LeuA, Isopropylmalate synthase (COG0119; EC 2.3.3.13): DQN52_RS00715 (WP_003787162.1, 596 aa)
  3-methyl-2-oxobutanoate + acetyl-CoA + H2O = (2S)-2-isopropylmalate + CoA + H(+)
- LeuC, 3-isopropylmalate dehydratase large subunit (COG0065; EC 4.2.1.33): DQN52_RS10375 (WP_003787616.1, 468 aa)
  (2R,3S)-3-isopropylmalate = (2S)-2-isopropylmalate
- LeuD, 3-isopropylmalate dehydratase small subunit (COG0066; EC 4.2.1.33): DQN52_RS10390 (WP_003787610.1, 212 aa)
  (2R,3S)-3-isopropylmalate = (2S)-2-isopropylmalate
- IlvE, Branched-chain amino acid aminotransferase (COG0115; EC 2.6.1.42): DQN52_RS04435 (WP_003785353.1, 314 aa), DQN52_RS09055 (WP_003786342.1, 595 aa)
  L-leucine + 2-oxoglutarate = 4-methyl-2-oxopentanoate + L-glutamate
- AspB, Alanine aminotransferase (COG0436; EC 2.6.1.2): DQN52_RS06080 (WP_003785873.1, 392 aa)
  L-alanine + 2-oxoglutarate = pyruvate + L-glutamate
- TyrB, Aromatic amino acid transferase (COG1448; EC 2.6.1.57): DQN52_RS01470 (WP_003788417.1, 396 aa), DQN52_RS03195 (WP_032827893.1, 397 aa)
  an aromatic L-alpha-amino acid + 2-oxoglutarate = an aromatic oxo-acid + L-glutamate
